Organism: Oropetium thomaeum
Source: MapMan bin assignment (PLAZA 5.0)

Genes assigned to this bin (1):
- Ot_Chr2_g22127

MapMan bin: Phytohormone action > auxin > conjugation and degradation > indole-3-acetic acid carboxyl methyltransferase (MES17)
Identifier: 11.2.3.2
Parent bin: Phytohormone action > auxin > conjugation and degradation
